# Prupe.6G032800 targets

Organism: Prunus persica
Source: PlantRegMap
Method: promoter scan with the factor's binding motif, no further support

Genes with the motif in their promoter (377):
Prupe.1G393400 Prupe.6G185700 Prupe.6G307700 Prupe.1G088600 Prupe.8G081700 Prupe.4G150300 Prupe.1G451500 Prupe.5G037200 Prupe.3G259900 Prupe.7G069000 Prupe.2G018400 Prupe.5G197000 Prupe.1G042900 Prupe.2G110100 Prupe.1G312200 Prupe.5G000200 Prupe.1G101800 Prupe.6G094100 Prupe.3G055700 Prupe.3G297500 Prupe.8G169100 Prupe.6G141300 Prupe.2G240900 Prupe.8G138600 Prupe.1G166400
Prupe.8G205600 Prupe.4G254500 Prupe.5G078400 Prupe.3G057400 Prupe.2G036700 Prupe.8G247800 Prupe.2G189900 Prupe.1G207700 Prupe.7G028500 Prupe.5G125100 Prupe.5G212800 Prupe.7G095100 Prupe.4G123600 Prupe.3G135700 Prupe.7G159900 Prupe.5G232500 Prupe.7G267200 Prupe.6G248700 Prupe.4G272800 Prupe.1G328000 Prupe.1G347900 Prupe.7G148500 Prupe.4G283900 Prupe.6G361200 Prupe.4G104600
Prupe.1G150800 Prupe.2G239200 Prupe.2G142700 Prupe.4G196400 Prupe.4G008700 Prupe.1G098000 Prupe.6G158200 Prupe.5G140600 Prupe.8G146400 Prupe.2G113500 Prupe.7G233700 Prupe.6G361700 Prupe.2G199600 Prupe.4G150000 Prupe.6G347500 Prupe.8G012600 Prupe.8G021800 Prupe.5G141500 Prupe.1G502300 Prupe.8G212200 Prupe.2G220700 Prupe.7G041500 Prupe.2G145400 Prupe.7G017700 Prupe.6G022500
Prupe.3G222900 Prupe.1G310000 Prupe.6G106400 Prupe.6G365200 Prupe.3G190400 Prupe.6G222300 Prupe.1G327500 Prupe.1G291700 Prupe.1G064900 Prupe.1G023000 Prupe.1G264900 Prupe.1G139600 Prupe.5G080100 Prupe.2G117800 Prupe.1G554400 Prupe.4G063700 Prupe.6G291800 Prupe.7G135400 Prupe.5G090600 Prupe.4G140700 Prupe.6G016800 Prupe.4G147100 Prupe.6G042100 Prupe.1G264700 Prupe.1G208900
Prupe.7G031700 Prupe.1G265700 Prupe.7G198400 Prupe.1G029500 Prupe.2G131800 Prupe.8G116100 Prupe.8G062800 Prupe.3G188100 Prupe.6G333600 Prupe.5G080800 Prupe.4G106600 Prupe.8G256200 Prupe.2G201600 Prupe.6G332000 Prupe.4G176600 Prupe.2G263700 Prupe.4G106700 Prupe.7G007300 Prupe.1G294600 Prupe.3G143000 Prupe.1G110800 Prupe.8G079100 Prupe.1G508200 Prupe.1G574500 Prupe.5G073900
Prupe.6G005900 Prupe.4G095300 Prupe.6G206600 Prupe.8G263000 Prupe.7G082200 Prupe.7G113900 Prupe.7G218300 Prupe.1G131400 Prupe.1G502500 Prupe.6G270400 Prupe.1G468300 Prupe.8G250100 Prupe.3G248200 Prupe.6G071400 Prupe.3G187900 Prupe.1G571100 Prupe.7G143400 Prupe.1G203000 Prupe.1G202000 Prupe.8G027500 Prupe.7G025200 Prupe.1G075700 Prupe.3G299600 Prupe.1G291900 Prupe.1G501700
Prupe.3G105800 Prupe.6G265400 Prupe.6G078000 Prupe.7G143100 Prupe.6G334200 Prupe.4G134100 Prupe.7G034300 Prupe.6G230900 Prupe.4G036900 Prupe.2G116600 Prupe.5G080500 Prupe.2G112800 Prupe.4G106400 Prupe.8G017400 Prupe.3G221300 Prupe.3G095200 Prupe.6G303100 Prupe.2G169600 Prupe.6G157500 Prupe.1G038200 Prupe.4G254600 Prupe.1G155000 Prupe.3G310200 Prupe.8G223700 Prupe.1G043700
Prupe.5G094400 Prupe.8G112600 Prupe.6G297300 Prupe.6G166200 Prupe.8G197400 Prupe.4G252800 Prupe.6G276600 Prupe.1G580400 Prupe.8G154400 Prupe.2G243700 Prupe.7G087700 Prupe.2G113600 Prupe.6G364000 Prupe.6G231000 Prupe.8G114400 Prupe.8G081600 Prupe.8G025700 Prupe.2G189800 Prupe.2G265300 Prupe.7G269000 Prupe.6G120400 Prupe.7G243000 Prupe.5G178300 Prupe.7G023500 Prupe.7G025300
Prupe.4G013500 Prupe.4G204900 Prupe.3G214200 Prupe.1G300000 Prupe.1G179300 Prupe.4G206400 Prupe.3G061200 Prupe.6G081000 Prupe.6G072100 Prupe.2G110400 Prupe.7G123600 Prupe.5G231100 Prupe.6G124500 Prupe.I003900 Prupe.7G142200 Prupe.7G081500 Prupe.6G354400 Prupe.6G292100 Prupe.5G078100 Prupe.5G129800 Prupe.1G574700 Prupe.2G127600 Prupe.4G140800 Prupe.1G494900 Prupe.3G237800
Prupe.3G279700 Prupe.7G250500 Prupe.2G050100 Prupe.5G116200 Prupe.2G163000 Prupe.8G176900 Prupe.6G080200 Prupe.2G298900 Prupe.1G131100 Prupe.1G403000 Prupe.5G007500 Prupe.3G236500 Prupe.6G006400 Prupe.5G145100 Prupe.1G301700 Prupe.6G074200 Prupe.3G170400 Prupe.6G297900 Prupe.1G322800 Prupe.1G334700 Prupe.1G491400 Prupe.8G161900 Prupe.1G212400 Prupe.4G048500 Prupe.3G163500
Prupe.1G369700 Prupe.8G249200 Prupe.7G004600 Prupe.6G018700 Prupe.7G201900 Prupe.6G345100 Prupe.6G061400 Prupe.8G022000 Prupe.4G285300 Prupe.2G301800 Prupe.6G204000 Prupe.6G324300 Prupe.4G039600 Prupe.7G121300 Prupe.3G260000 Prupe.7G239200 Prupe.1G448000 Prupe.3G072800 Prupe.4G187800 Prupe.6G206800 Prupe.1G491500 Prupe.7G116500 Prupe.7G123200 Prupe.7G119100 Prupe.8G137500
Prupe.3G260300 Prupe.6G275600 Prupe.5G220300 Prupe.1G006200 Prupe.3G223000 Prupe.8G048500 Prupe.1G097500 Prupe.6G366200 Prupe.6G122600 Prupe.4G106800 Prupe.7G019600 Prupe.1G423600 Prupe.5G175400 Prupe.6G031900 Prupe.7G036700 Prupe.5G097900 Prupe.1G304700 Prupe.4G137800 Prupe.1G031000 Prupe.5G172300 Prupe.7G086400 Prupe.2G118800 Prupe.1G351700 Prupe.2G187200 Prupe.1G304300
Prupe.2G243800 Prupe.4G113800 Prupe.8G236300 Prupe.6G093700 Prupe.8G210800 Prupe.6G040400 Prupe.6G286200 Prupe.8G061700 Prupe.2G260200 Prupe.6G015900 Prupe.2G045400 Prupe.2G187700 Prupe.8G040700 Prupe.4G073100 Prupe.6G316900 Prupe.1G076300 Prupe.5G041500 Prupe.8G180100 Prupe.1G060400 Prupe.2G170500 Prupe.4G087700 Prupe.2G327400 Prupe.3G197300 Prupe.1G071000 Prupe.3G173900
Prupe.1G499000 Prupe.6G270700 Prupe.2G158500 Prupe.5G049500 Prupe.1G505500 Prupe.1G567000 Prupe.1G307800 Prupe.3G167400 Prupe.3G240300 Prupe.1G563300 Prupe.6G011600 Prupe.4G159000 Prupe.5G087400 Prupe.4G066500 Prupe.3G275200 Prupe.4G082900 Prupe.8G016100 Prupe.7G210000 Prupe.7G082100 Prupe.4G278800 Prupe.2G001600 Prupe.1G431400 Prupe.3G188000 Prupe.8G073200 Prupe.7G124600
Prupe.1G583500 Prupe.8G060300 Prupe.8G026000 Prupe.7G194900 Prupe.1G454100 Prupe.8G143400 Prupe.1G560100 Prupe.2G027600 Prupe.5G021900 Prupe.3G150600 Prupe.6G020900 Prupe.8G249800 Prupe.3G305900 Prupe.1G569000 Prupe.1G583400 Prupe.2G207400 Prupe.7G235100 Prupe.7G148100 Prupe.3G038300 Prupe.1G398200 Prupe.1G337400 Prupe.1G090700 Prupe.2G054000 Prupe.5G228500 Prupe.6G223500
Prupe.2G078900 Prupe.1G430400
